Oleispira_sp__MAG_04__testmultiplegenomes_RAST_fbamodel_SEED_model (TheMEMOLab/SalmonMicrobialGenomeAtlas_SMGA): Valine, leucine and isoleucine degradation
Organism: Oleispira sp.
11 reactions and 16 genes.
The model file names no subsystems; reactions are grouped by the subsystem or pathway that their identifiers have in BiGG, VMH, KEGG or MetaCyc, so a group may be only a fragment of its pathway.

- Succinyl-CoA => L-methylmalonyl-CoA in the cytosol_0. Methylmalonyl CoA CoA carbonylmutase (EC 5.4.99.2), encoded by Oleispira_sp._MAG_04__testmultiplegenomes.RAST.CDS.452.
- L-methylmalonyl-CoA <=> D-methylmalonyl-CoA in the cytosol_0. Methylmalonyl CoA epimerase (EC 5.1.99.1), encoded by Oleispira_sp._MAG_04__testmultiplegenomes.RAST.CDS.451.
- ATP + Propionyl-CoA + H2CO3 => ADP + Phosphate + H+ + D-methylmalonyl-CoA in the cytosol_0. Propanoyl-CoA:carbon-dioxide ligase (ADP-forming) (EC 6.4.1.3), encoded by Oleispira_sp._MAG_04__testmultiplegenomes.RAST.CDS.449 or Oleispira_sp._MAG_04__testmultiplegenomes.RAST.CDS.450.
- NAD + 2-methyl-3-hydroxy-butyryl-CoA <=> NADH + H+ + 2-Methylacetoacetyl-CoA in the cytosol_0. (2S,3S)-3-hydroxy-2-methylbutanoyl-CoA:NAD+ oxidoreductase (EC 1.1.1.178, 1.1.1.35), encoded by Oleispira_sp._MAG_04__testmultiplegenomes.RAST.CDS.3972.
- Acetyl-CoA + Propionyl-CoA <=> CoA + 2-Methylacetoacetyl-CoA in the cytosol_0. acetyl CoA propanoyl CoA 2 C acetyltransferase (EC 2.3.1.16, 2.3.1.9), encoded by Oleispira_sp._MAG_04__testmultiplegenomes.RAST.CDS.3973 or Oleispira_sp._MAG_04__testmultiplegenomes.RAST.CDS.2318 or Oleispira_sp._MAG_04__testmultiplegenomes.RAST.CDS.2682.
- 2-Oxoglutarate + L-Isoleucine <=> L-Glutamate + 3MOP in the cytosol_0. L-Isoleucine:2-oxoglutarate aminotransferase (EC 2.6.1.42), encoded by Oleispira_sp._MAG_04__testmultiplegenomes.RAST.CDS.3081.
- 2-Oxoglutarate + L-Valine <=> L-Glutamate + 3-Methyl-2-oxobutanoate in the cytosol_0. L-Valine:2-oxoglutarate aminotransferase (EC 2.6.1.42, 2.6.1.6), encoded by Oleispira_sp._MAG_04__testmultiplegenomes.RAST.CDS.3081.
- 2-Oxoglutarate + L-Leucine <=> L-Glutamate + 4MOP in the cytosol_0. L-Leucine:2-oxoglutarate aminotransferase (EC 2.6.1.42, 2.6.1.6, 2.6.1.67), encoded by Oleispira_sp._MAG_04__testmultiplegenomes.RAST.CDS.3081.
- H2O + Methacrylyl-CoA <=> (S)-3-Hydroxyisobutyryl-CoA in the cytosol_0. (S)-3-Hydroxyisobutyryl-CoA hydro-lyase (EC 4.2.1.17), encoded by Oleispira_sp._MAG_04__testmultiplegenomes.RAST.CDS.976 or Oleispira_sp._MAG_04__testmultiplegenomes.RAST.CDS.1454 or Oleispira_sp._MAG_04__testmultiplegenomes.RAST.CDS.1386 or Oleispira_sp._MAG_04__testmultiplegenomes.RAST.CDS.810 or Oleispira_sp._MAG_04__testmultiplegenomes.RAST.CDS.3793 or Oleispira_sp._MAG_04__testmultiplegenomes.RAST.CDS.3972 or Oleispira_sp._MAG_04__testmultiplegenomes.RAST.CDS.2345.
- H2O + (S)-3-Hydroxyisobutyryl-CoA => CoA + H+ + 3-Hydroxyisobutyrate in the cytosol_0. (S)-3-Hydroxyisobutyryl-CoA hydrolase (EC 3.1.2.4), encoded by Oleispira_sp._MAG_04__testmultiplegenomes.RAST.CDS.3374.
- 2-methyl-3-hydroxy-butyryl-CoA <=> H2O + Tiglyl-CoA in the cytosol_0. (2S,3S)-3-Hydroxy-2-methylbutanoyl-CoA hydro-liase (EC 4.2.1.17), encoded by Oleispira_sp._MAG_04__testmultiplegenomes.RAST.CDS.1386 or Oleispira_sp._MAG_04__testmultiplegenomes.RAST.CDS.976 or Oleispira_sp._MAG_04__testmultiplegenomes.RAST.CDS.1454 or Oleispira_sp._MAG_04__testmultiplegenomes.RAST.CDS.3793 or Oleispira_sp._MAG_04__testmultiplegenomes.RAST.CDS.810 or Oleispira_sp._MAG_04__testmultiplegenomes.RAST.CDS.2345 or Oleispira_sp._MAG_04__testmultiplegenomes.RAST.CDS.3972.

Genes: Oleispira_sp._MAG_04__testmultiplegenomes.RAST.CDS.451, Oleispira_sp._MAG_04__testmultiplegenomes.RAST.CDS.452, Oleispira_sp._MAG_04__testmultiplegenomes.RAST.CDS.3374, Oleispira_sp._MAG_04__testmultiplegenomes.RAST.CDS.449, Oleispira_sp._MAG_04__testmultiplegenomes.RAST.CDS.450, Oleispira_sp._MAG_04__testmultiplegenomes.RAST.CDS.3972, Oleispira_sp._MAG_04__testmultiplegenomes.RAST.CDS.3081, Oleispira_sp._MAG_04__testmultiplegenomes.RAST.CDS.976, Oleispira_sp._MAG_04__testmultiplegenomes.RAST.CDS.1454, Oleispira_sp._MAG_04__testmultiplegenomes.RAST.CDS.1386, Oleispira_sp._MAG_04__testmultiplegenomes.RAST.CDS.810, Oleispira_sp._MAG_04__testmultiplegenomes.RAST.CDS.3793, Oleispira_sp._MAG_04__testmultiplegenomes.RAST.CDS.2345, Oleispira_sp._MAG_04__testmultiplegenomes.RAST.CDS.3973, Oleispira_sp._MAG_04__testmultiplegenomes.RAST.CDS.2318, Oleispira_sp._MAG_04__testmultiplegenomes.RAST.CDS.2682